MapMan bin: Protein modification > lipidation > Cys-linked S-acylation > protein S-acyltransferase (PAT23/24)
Species: Cucumis sativus
Database: MapMan bin assignment (MapMan store resource 536)
Identifier: 18.3.3.6
Parent bin: Protein modification > lipidation > Cys-linked S-acylation

Genes assigned to this bin (2):
- csav3_2g003370
- csav3_7g007240
